Organism: Allium sativum
Source: MapMan bin assignment (PLAZA 5.0)

Genes assigned to this bin (5):
Asa3G02911, Asa3G02912, Asa4G03074, Asa8G05877, Asa8G05878

MapMan bin: Vesicle trafficking > post-Golgi trafficking > clathrin coated vesicle (CCV) machinery > CCV accessory factor activities > regulatory protein (MTV1)
Identifier: 22.3.1.8.3
Parent bin: Vesicle trafficking > post-Golgi trafficking > clathrin coated vesicle (CCV) machinery > CCV accessory factor activities
